Organism: Actinomycetospora cinnamomea. Proteins placed by automatic annotation (unreviewed entries).

Member: diacylglycerol O-acyltransferase (EC 2.3.1.20). Genes: C8D89_1368 (A0A2U1E6B7), C8D89_11542 (A0A2U1EZH1), C8D89_11332 (A0A2U1F280), C8D89_11325 (A0A2U1F282), C8D89_11338 (A0A2U1F2Q4), C8D89_111131 (A0A2U1F720), C8D89_109181 (A0A2U1F7Y1), C8D89_105285 (A0A2U1FDH3), C8D89_103395 (A0A2U1FIQ5), C8D89_101276 (A0A2U1FQM5), C8D89_101752 (A0A2U1FRV1)
  an acyl-CoA + a 1,2-diacyl-sn-glycerol = a triacyl-sn-glycerol + CoA [RHEA:10868]

Pathway: triacylglycerol biosynthesis (glycerolipid metabolism) in Actinomycetospora cinnamomea.
